DTTP biosynthesis in Hansschlegelia beijingensis

Class: Pyrimidine metabolism. Proteins placed by automatic annotation (unreviewed entries).

Member: thymidylate synthase (EC 2.1.1.45). Genes: thyA (GGR24_000343, A0A7W6CV67)
  dUMP + (6R)-5,10-methylene-5,6,7,8-tetrahydrofolate = 7,8-dihydrofolate + dTMP [RHEA:12104]
